Clusters of the STRING functional association network
Organism: Glycine max

Arsenite methyltransferase-like, and Protein of unknown function DUF1365: I1LCE3_SOYBN, I1LWI3_SOYBN, I1MF24_SOYBN, I1NI07_SOYBN, K7N2E4_SOYBN
DCD domain-containing protein NRP-like, and Kelch repeat F-box protein SAGL1-like: A0A0R4J5I1, I1M1G3_SOYBN, I1MF25_SOYBN, K7MXD4_SOYBN, K7N4I1_SOYBN
SLBP independent Processing of Histone Pre-mRNAs: C6SWW8_SOYBN, C6SYH7_SOYBN, C6T1E6_SOYBN, C6TN35_SOYBN, I1MSQ9_SOYBN
Transmembrane protein 230, and Tetratricopeptide repeat protein 38: A0A0R0KYI7, C6SV59_SOYBN, C6T1V8_SOYBN, C6T348_SOYBN, C6TGW1_SOYBN, I1JBT2_SOYBN, I1LVK3_SOYBN, I1MEW0_SOYBN, I1MSI9_SOYBN, K7K1P5_SOYBN, K7K6R2_SOYBN, K7K6R3_SOYBN
Transmembrane protein 230, and Protein retention in Golgi apparatus: A0A0R0KYI7, C6SV59_SOYBN, C6T1V8_SOYBN, C6T348_SOYBN, I1LVK3_SOYBN, K7K6R2_SOYBN, K7K6R3_SOYBN
Mixed, incl. Polygalacturonase QRT3-like, and Positive regulation of helicase activity: A0A0R0FL69, A0A0R0GJA3, A0A0R0I0M9, LOC100800278, C6T7T9_SOYBN, C6TD66_SOYBN, I1JC53_SOYBN, I1JHT5_SOYBN, I1KBJ8_SOYBN, I1KRK1_SOYBN, I1L157_SOYBN, I1LSL6_SOYBN, I1LUV6_SOYBN, I1LUW2_SOYBN, I1LUW7_SOYBN, I1LWU1_SOYBN, I1M3D4_SOYBN, I1M3D9_SOYBN, I1MGU8_SOYBN, I1N4J7_SOYBN, K7K120_SOYBN, K7KP13_SOYBN, K7L8N1_SOYBN, K7M2Y7_SOYBN, K7MBK6_SOYBN, K7MWA6_SOYBN
Mixed, incl. Polygalacturonase QRT3-like, and Heme catabolic process: A0A0R0FL69, LOC100800278, C6T7T9_SOYBN, C6TD66_SOYBN, I1KRK1_SOYBN, I1LSL6_SOYBN, I1LUV6_SOYBN, I1LUW2_SOYBN, I1LUW7_SOYBN, I1M3D4_SOYBN, I1M3D9_SOYBN, I1MGU8_SOYBN, K7K120_SOYBN, K7KP13_SOYBN, K7M2Y7_SOYBN
Mixed, incl. Heme catabolic process, and Protein of unknown function DUF1223: A0A0R0FL69, LOC100800278, C6TD66_SOYBN, I1KRK1_SOYBN, I1LSL6_SOYBN, I1LUV6_SOYBN, I1LUW2_SOYBN, I1LUW7_SOYBN, I1M3D4_SOYBN, I1M3D9_SOYBN
Mixed, incl. Heme catabolic process, and Protein of unknown function DUF1223: C6TD66_SOYBN, I1KRK1_SOYBN, I1LUV6_SOYBN, I1LUW2_SOYBN, I1M3D4_SOYBN
Mixed, incl. Heme catabolic process, and Protein of unknown function DUF1223: A0A0R0FL69, LOC100800278, I1LSL6_SOYBN, I1LUW7_SOYBN, I1M3D9_SOYBN
Mixed, incl. Polygalacturonase QRT3-like, and KH domain containing protein RIK/BLOM7: A0A0R0GJA3, A0A0R0I0M9, I1JC53_SOYBN, I1JHT5_SOYBN, I1KBJ8_SOYBN, I1L157_SOYBN, I1LWU1_SOYBN, I1N4J7_SOYBN, K7L8N1_SOYBN, K7MBK6_SOYBN, K7MWA6_SOYBN
Mixed, incl. KH domain containing protein RIK/BLOM7, and Flower phyllotactic patterning: I1JC53_SOYBN, I1JHT5_SOYBN, I1KBJ8_SOYBN, I1N4J7_SOYBN, K7L8N1_SOYBN, K7MWA6_SOYBN
Histone demethylase JHDM2-like, and YTH domain: GLYMA_U022600, A0A0R0EGA4, A0A0R0ETQ4, A0A0R0EVH9, LOC100800887, A0A0R0GBC3, A0A0R0GGM8, A0A0R0GMN2, A0A0R0HD09, A0A0R0HM92, LOC100798824, A0A0R0I1P8, A0A0R0I342, LOC100779278, A0A0R0J0R3, A0A0R0J3E2, A0A0R0J3F3, A0A0R0JY66, A0A0R0KL49, LOC100789473, LOC100786796, A0A0R0L9F6, LOC121172611, LOC100791190, A0A368UGB6, A0A368UHG7, C6T2F8_SOYBN, I1K1K6_SOYBN, I1K478_SOYBN, I1KMJ7_SOYBN, I1KSN3_SOYBN, I1KV14_SOYBN, I1LFE4_SOYBN, I1LNN5_SOYBN, I1M390_SOYBN, I1M660_SOYBN, I1MDD8_SOYBN, I1MR29_SOYBN, I1N874_SOYBN, K7K7C1_SOYBN, K7KZ14_SOYBN, K7L3Y3_SOYBN, K7LLZ6_SOYBN, K7LY40_SOYBN, K7M716_SOYBN, K7MAT1_SOYBN, K7MJU3_SOYBN, K7MVC4_SOYBN
Histone demethylase JHDM2-like, and YTH domain: GLYMA_U022600, A0A0R0EGA4, A0A0R0EVH9, LOC100800887, A0A0R0GBC3, A0A0R0GGM8, A0A0R0GMN2, A0A0R0HD09, A0A0R0HM92, LOC100798824, A0A0R0I1P8, A0A0R0I342, A0A0R0J0R3, A0A0R0J3E2, A0A0R0JY66, A0A0R0KL49, LOC100789473, LOC100786796, A0A0R0L9F6, LOC121172611, LOC100791190, A0A368UHG7, C6T2F8_SOYBN, I1K1K6_SOYBN, I1K478_SOYBN, I1KMJ7_SOYBN, I1KSN3_SOYBN, I1KV14_SOYBN, I1LNN5_SOYBN, I1M390_SOYBN, I1M660_SOYBN, I1MDD8_SOYBN, I1MR29_SOYBN, I1N874_SOYBN, K7K7C1_SOYBN, K7KZ14_SOYBN, K7L3Y3_SOYBN, K7LLZ6_SOYBN, K7LY40_SOYBN, K7M716_SOYBN, K7MAT1_SOYBN, K7MJU3_SOYBN, K7MVC4_SOYBN
Histone demethylase JHDM2-like, and UHRF1/2-like: GLYMA_U022600, LOC100800887, A0A0R0GGM8, A0A0R0GMN2, A0A0R0HD09, A0A0R0HM92, LOC100798824, A0A0R0I1P8, A0A0R0I342, A0A0R0J0R3, A0A0R0J3E2, A0A0R0JY66, LOC100786796, A0A0R0L9F6, A0A368UHG7, I1K478_SOYBN, I1KSN3_SOYBN, I1LNN5_SOYBN, I1M660_SOYBN, I1MR29_SOYBN, I1N874_SOYBN, K7L3Y3_SOYBN, K7LLZ6_SOYBN, K7MAT1_SOYBN
Histone demethylase JHDM2-like, and UHRF1/2-like: GLYMA_U022600, LOC100800887, A0A0R0HD09, A0A0R0HM92, LOC100798824, A0A0R0I1P8, A0A0R0J0R3, A0A0R0J3E2, A0A0R0JY66, LOC100786796, A0A0R0L9F6, I1LNN5_SOYBN, I1M660_SOYBN, I1N874_SOYBN, K7L3Y3_SOYBN, K7MAT1_SOYBN
UHRF1/2-like, and Histone demethylase JHDM2-like: GLYMA_U022600, A0A0R0HM92, LOC100798824, A0A0R0I1P8, A0A0R0J0R3, A0A0R0J3E2, LOC100786796, A0A0R0L9F6, I1LNN5_SOYBN, I1M660_SOYBN, I1N874_SOYBN
Histone demethylase JHDM2-like: LOC100798824, A0A0R0I1P8, A0A0R0J0R3, A0A0R0L9F6, I1N874_SOYBN
Zinc-finger domain of monoamine-oxidase A repressor R1, and YTH domain: A0A0R0GGM8, A0A0R0GMN2, A0A368UHG7, I1K478_SOYBN, I1KSN3_SOYBN
Mixed, incl. Nucleotidyltransferase Trf4-like, and YTH domain: A0A0R0EGA4, A0A0R0GBC3, A0A0R0KL49, LOC100789473, LOC121172611, LOC100791190, C6T2F8_SOYBN, I1K1K6_SOYBN, I1KMJ7_SOYBN, I1KV14_SOYBN, I1M390_SOYBN, I1MDD8_SOYBN, K7K7C1_SOYBN, K7KZ14_SOYBN, K7LY40_SOYBN, K7M716_SOYBN, K7MJU3_SOYBN, K7MVC4_SOYBN
Mixed, incl. RNA-binding protein 26/27, and NURS complex subunit red1: A0A0R0EGA4, LOC100789473, LOC100791190, I1K1K6_SOYBN, I1KMJ7_SOYBN, I1KV14_SOYBN, K7K7C1_SOYBN, K7KZ14_SOYBN, K7LY40_SOYBN, K7M716_SOYBN, K7MVC4_SOYBN
NURS complex subunit red1, and Poly(A) polymerase, RNA-binding domain: A0A0R0EGA4, I1KV14_SOYBN, K7K7C1_SOYBN, K7KZ14_SOYBN, K7M716_SOYBN, K7MVC4_SOYBN
Nucleotidyltransferase Trf4-like, and M-phase phosphoprotein 6: A0A0R0KL49, LOC121172611, C6T2F8_SOYBN, I1M390_SOYBN, I1MDD8_SOYBN
YTH domain, and Zinc-finger domain of monoamine-oxidase A repressor R1: A0A0R0ETQ4, LOC100779278, A0A0R0J3F3, A0A368UGB6, I1LFE4_SOYBN
mRNA methylation, and Alpha-ketoglutarate-dependent dioxygenase AlkB-like superfamily: LOC100814525, A0A0R0EGI2, LOC102668112, A0A0R0F4U2, A0A0R0FIA9, LOC100776997, A0A0R0GNF3, A0A0R0J6T3, A0A0R0KR32, C6TKW1_SOYBN, I1JFD1_SOYBN, I1JXA3_SOYBN, I1K033_SOYBN, I1K375_SOYBN, I1K3V5_SOYBN, I1K5L1_SOYBN, I1KCD2_SOYBN, I1KI62_SOYBN, I1KK98_SOYBN, I1KKZ5_SOYBN, I1KQB1_SOYBN, I1KRJ4_SOYBN, I1KRR5_SOYBN, I1KSA6_SOYBN, I1L044_SOYBN, I1L5A9_SOYBN, I1MFT0_SOYBN, I1MKT1_SOYBN, I1ML30_SOYBN, I1MX21_SOYBN, I1N2T3_SOYBN, I1NGX0_SOYBN, K7K3K1_SOYBN, K7K9K2_SOYBN, K7KDF9_SOYBN, K7KQ45_SOYBN, K7L828_SOYBN, K7LI30_SOYBN, K7LL08_SOYBN, K7LMR0_SOYBN, K7M5H2_SOYBN, K7M6D8_SOYBN, K7MCT7_SOYBN, K7MKA7_SOYBN
mRNA methylation, and Alpha-ketoglutarate-dependent dioxygenase AlkB-like superfamily: A0A0R0EGI2, LOC102668112, A0A0R0F4U2, A0A0R0FIA9, LOC100776997, A0A0R0GNF3, A0A0R0J6T3, A0A0R0KR32, C6TKW1_SOYBN, I1JFD1_SOYBN, I1JXA3_SOYBN, I1K033_SOYBN, I1K375_SOYBN, I1KCD2_SOYBN, I1KI62_SOYBN, I1KK98_SOYBN, I1KRJ4_SOYBN, I1L044_SOYBN, I1L5A9_SOYBN, I1MFT0_SOYBN, I1MKT1_SOYBN, I1ML30_SOYBN, I1MX21_SOYBN, I1N2T3_SOYBN, I1NGX0_SOYBN, K7K3K1_SOYBN, K7K9K2_SOYBN, K7KDF9_SOYBN, K7L828_SOYBN, K7LI30_SOYBN, K7LL08_SOYBN, K7LMR0_SOYBN, K7M5H2_SOYBN, K7M6D8_SOYBN, K7MCT7_SOYBN, K7MKA7_SOYBN
mRNA methylation, and Oxidative demethylation: LOC102668112, A0A0R0F4U2, A0A0R0FIA9, LOC100776997, A0A0R0GNF3, A0A0R0J6T3, A0A0R0KR32, C6TKW1_SOYBN, I1JFD1_SOYBN, I1JXA3_SOYBN, I1K033_SOYBN, I1K375_SOYBN, I1KCD2_SOYBN, I1KI62_SOYBN, I1KK98_SOYBN, I1KRJ4_SOYBN, I1L044_SOYBN, I1MFT0_SOYBN, I1MKT1_SOYBN, I1ML30_SOYBN, I1N2T3_SOYBN, I1NGX0_SOYBN, K7K3K1_SOYBN, K7K9K2_SOYBN, K7LI30_SOYBN, K7LL08_SOYBN, K7LMR0_SOYBN, K7M5H2_SOYBN, K7M6D8_SOYBN, K7MKA7_SOYBN
mRNA methylation, and MT-A70-like: LOC102668112, A0A0R0FIA9, LOC100776997, A0A0R0J6T3, A0A0R0KR32, I1JFD1_SOYBN, I1JXA3_SOYBN, I1K033_SOYBN, I1KCD2_SOYBN, I1KI62_SOYBN, I1KK98_SOYBN, I1KRJ4_SOYBN, I1MKT1_SOYBN, I1ML30_SOYBN, I1N2T3_SOYBN, I1NGX0_SOYBN, K7K3K1_SOYBN, K7K9K2_SOYBN, K7LI30_SOYBN, K7LL08_SOYBN, K7LMR0_SOYBN, K7M5H2_SOYBN, K7M6D8_SOYBN
mRNA methylation, and METTL16/RlmF family: LOC102668112, LOC100776997, A0A0R0J6T3, I1JXA3_SOYBN, I1K033_SOYBN, I1KCD2_SOYBN, I1KI62_SOYBN, I1KK98_SOYBN, I1KRJ4_SOYBN, I1MKT1_SOYBN, I1N2T3_SOYBN, I1NGX0_SOYBN, K7K9K2_SOYBN, K7LI30_SOYBN, K7LL08_SOYBN, K7LMR0_SOYBN, K7M5H2_SOYBN, K7M6D8_SOYBN
mRNA methylation: LOC102668112, I1JXA3_SOYBN, I1K033_SOYBN, I1KCD2_SOYBN, I1KI62_SOYBN, I1KK98_SOYBN, I1MKT1_SOYBN, I1N2T3_SOYBN, I1NGX0_SOYBN, K7K9K2_SOYBN, K7LI30_SOYBN, K7LL08_SOYBN, K7M6D8_SOYBN
MT-A70-like, and WTAP/Mum2p family: I1K033_SOYBN, I1KCD2_SOYBN, I1KI62_SOYBN, I1MKT1_SOYBN, I1NGX0_SOYBN, K7LL08_SOYBN
Mixed, incl. Splicing factor 3B subunit 1, and SF3B6, RNA recognition motif: A0A368UHE3, I1KXK6_SOYBN, I1M281_SOYBN, I1M757_SOYBN, I1NJ61_SOYBN
Oxidative demethylation: A0A0R0F4U2, A0A0R0GNF3, C6TKW1_SOYBN, I1L044_SOYBN, I1MFT0_SOYBN
RNA demethylase ALKBH9B/ALKBH10B-like, and Rubisco LSMT substrate-binding: I1K5L1_SOYBN, I1KKZ5_SOYBN, I1KQB1_SOYBN, I1KRR5_SOYBN, I1KSA6_SOYBN, K7KQ45_SOYBN
Development/cell death domain: LOC106798439, A0A0R0LA43, I1KUL8_SOYBN, K7KJN4_SOYBN, K7KYD8_SOYBN
Mixed, incl. Nuclear exosome targeting complex, and PB1 domain: A0A0R0HMX7, I1J535_SOYBN, I1JC75_SOYBN, I1KF17_SOYBN, I1LS28_SOYBN, I1M3S4_SOYBN, I1MJF8_SOYBN, K7L9F8_SOYBN, K7LW33_SOYBN, K7MWG1_SOYBN
Mixed, incl. Nuclear exosome targeting complex, and YTH domain: I1J535_SOYBN, I1JC75_SOYBN, I1LS28_SOYBN, I1MJF8_SOYBN, K7MWG1_SOYBN
Mixed, incl. Peroxiredoxin-like 2A/B/C, and Rop guanine nucleotide exchange factor: A0A0R0I897, A0A0R0KFR5, LOC100780900, C6TB38_SOYBN, C6TES2_SOYBN, C6TMI8_SOYBN, I1JCI1_SOYBN, I1JEL7_SOYBN, I1JEZ8_SOYBN, I1L5B1_SOYBN, I1LJX5_SOYBN, I1LVR1_SOYBN, I1M113_SOYBN, I1MLY7_SOYBN, I1MQ68_SOYBN, I1N6V6_SOYBN, I1N791_SOYBN, I1NJC2_SOYBN, K7K223_SOYBN, K7K403_SOYBN, K7K7T2_SOYBN, K7KP00_SOYBN, K7KPN5_SOYBN, K7LCB7_SOYBN, K7MB69_SOYBN, K7MGA4_SOYBN, K7N3H2_SOYBN
Mixed, incl. Peroxiredoxin-like 2A/B/C, and Selenoprotein F/M: A0A0R0I897, A0A0R0KFR5, LOC100780900, C6TB38_SOYBN, C6TES2_SOYBN, C6TMI8_SOYBN, I1JCI1_SOYBN, I1JEL7_SOYBN, I1JEZ8_SOYBN, I1LVR1_SOYBN, I1M113_SOYBN, I1N6V6_SOYBN, I1N791_SOYBN, I1NJC2_SOYBN, K7K223_SOYBN, K7K7T2_SOYBN, K7KP00_SOYBN, K7KPN5_SOYBN, K7LCB7_SOYBN, K7MB69_SOYBN, K7N3H2_SOYBN
Mixed, incl. Pentatricopeptide repeat-containing protein At1g26460-like, and Afadin/alpha-actinin-binding: A0A0R0I897, I1JCI1_SOYBN, I1LVR1_SOYBN, I1N6V6_SOYBN, I1N791_SOYBN, K7K223_SOYBN, K7K7T2_SOYBN, K7KP00_SOYBN, K7KPN5_SOYBN, K7MB69_SOYBN
